Lipooligosaccharide biosynthesis in Burkholderia territorii

Class: Bacterial outer membrane biogenesis. Proteins placed by automatic annotation (unreviewed entries).

Other members. Genes: WT27_04195 (A0A105VIF6)
